Glycerophospholipid metabolism in Xanthomonas sacchari R1 (part 2 of 2)
Subsystem of EMBL GEMs Xanthomonas sacchari R1, a genome-scale metabolic model of Xanthomonas sacchari R1. It holds 184 reactions and 27 genes.
The model file names no subsystems; reactions are grouped by the subsystem or pathway that their identifiers have in BiGG, VMH, KEGG or MetaCyc, so a group may be only a fragment of its pathway.

- 2-Acyl-sn-glycero-3-phosphoethanolamine (n-C18:1) + H2O => Sn-Glycero-3-phosphoethanolamine + H+ + Octadecenoate (n-C18:1) in the cytosol. Lysophospholipase L2 (2-acylglycerophosphoethanolamine, n-C18:1), encoded by WP_043093549.1.
- 2-Acyl-sn-glycero-3-phosphoglycerol (n-C12:0) + H2O => Dodecanoate (n-C12:0) + Glycerophosphoglycerol + H+ in the cytosol. Lysophospholipase L2 (2-acylglycerophosphoglycerol, n-C12:0), encoded by WP_043093549.1.
- Glycerophosphoglycerol + H2O => Glycerol + Glycerol 3-phosphate + H+ in the cytosol. Glycerophosphodiester phosphodiesterase (Glycerophosphoglycerol) (EC 3.1.4.46), encoded by WP_017908349.1 or WP_043092891.1.
- 2-Acyl-sn-glycero-3-phosphoglycerol (n-C14:0) + H2O => Glycerophosphoglycerol + H+ + Tetradecanoate (n-C14:0) in the cytosol. Lysophospholipase L2 (2-acylglycerophosphoglycerol, n-C14:0), encoded by WP_043093549.1.
- 2-Acyl-sn-glycero-3-phosphoglycerol (n-C14:1) + H2O => Glycerophosphoglycerol + H+ + Tetradecenoate (n-C14:1) in the cytosol. Lysophospholipase L2 (2-acylglycerophosphoglycerol, n-C14:1), encoded by WP_043093549.1.
- 2-Acyl-sn-glycero-3-phosphoglycerol (n-C16:0) + H2O => Glycerophosphoglycerol + H+ + Hexadecanoate (n-C16:0) in the cytosol. Lysophospholipase L2 (2-acylglycerophosphoglycerol, n-C16:0), encoded by WP_043093549.1.
- 2-Acyl-sn-glycero-3-phosphoglycerol (n-C16:1) + H2O => Glycerophosphoglycerol + H+ + Hexadecenoate (n-C16:1) in the cytosol. Lysophospholipase L2 (2-acylglycerophosphoglycerol, n-C16:1), encoded by WP_043093549.1.
- 2-Acyl-sn-glycero-3-phosphoglycerol (n-C18:0) + H2O => Glycerophosphoglycerol + H+ + Octadecanoate (n-C18:0) in the cytosol. Lysophospholipase L2 (2-acylglycerophosphoglycerol, n-C18:0), encoded by WP_043093549.1.
- 2-Acyl-sn-glycero-3-phosphoglycerol (n-C18:1) + H2O => Glycerophosphoglycerol + H+ + Octadecenoate (n-C18:1) in the cytosol. Lysophospholipase L2 (2-acylglycerophosphoglycerol, n-C18:1), encoded by WP_043093549.1.
- H2O + Phosphatidylglycerophosphate (didodecanoyl, n-C12:0) => Phosphatidylglycerol (didodecanoyl, n-C12:0) + Phosphate in the periplasm. Phosphatidylglycerol phosphate phosphatase (periplasm, n-C14:0) (EC 3.1.3.27), encoded by WP_043092960.1.
- 2 Phosphatidylglycerol (didodecanoyl, n-C12:0) <=> Cardiolipin (tetradodecanoyl, n-C12:0) + Glycerol in the periplasm. Cardiolipin synthase (periplasmic, n-C12:0), encoded by WP_043093804.1 or WP_043093812.1 or WP_043093894.1 or WP_043094056.1.
- Cardiolipin (tetradodecanoyl, n-C12:0) + H2O => H+ + 1,2-didodecanoyl-sn-glycerol 3-phosphate + Phosphatidylglycerol (didodecanoyl, n-C12:0) in the periplasm. Cardiolipin hydrolase (periplasm, n-C12:0), no gene assigned.
- H2O + 1,2-didodecanoyl-sn-glycerol 3-phosphate => 2-dodecanoyl-sn-glycerol 3-phosphate + Dodecanoate (n-C12:0) in the periplasm. Phospholipase A1 (phosphatidate, n-C12:0) (periplasm) (EC 3.1.1.32), encoded by WP_043092216.1.
- H2O + 1,2-didodecanoyl-sn-glycerol 3-phosphate => 1-dodecanoyl-sn-glycerol 3-phosphate + Dodecanoate (n-C12:0) + H+ in the periplasm. Phospholipase A2 (phosphatidate, n-C12:0) (periplasm) (EC 3.1.1.4), encoded by WP_043092216.1.
- 1-dodecanoyl-sn-glycerol 3-phosphate + H2O => Dodecanoate (n-C12:0) + Glycerol 3-phosphate + H+ in the periplasm. Lysophospholipase L1 (2-acylglycerophosphotidate, n-C12:0) (periplasm) (EC 3.1.1.5), encoded by WP_082028771.1.
- H2O + Phosphatidylglycerol (didodecanoyl, n-C12:0) => 2-Acyl-sn-glycero-3-phosphoglycerol (n-C12:0) + Dodecanoate (n-C12:0) + H+ in the periplasm. Phospholipase A1 (phosphatidylglycerol, n-C12:0) (periplasm), encoded by WP_043092216.1.
- H2O + Phosphatidylglycerol (didodecanoyl, n-C12:0) => 1-Acyl-sn-glycero-3-phosphoglycerol (n-C12:0) + Dodecanoate (n-C12:0) + H+ in the periplasm. Phospholipase A2 (phosphatidylglycerol, n-C12:0) (periplasm), encoded by WP_043092216.1.
- 1-Acyl-sn-glycero-3-phosphoglycerol (n-C12:0) + H2O => Dodecanoate (n-C12:0) + Glycerophosphoglycerol + H+ in the periplasm. Lysophospholipase L1 (2-acylglycerophosphoglycerol, n-C12:0) (periplasm), encoded by WP_082028771.1.
- Glycerophosphoglycerol + H2O => Glycerol + Glycerol 3-phosphate + H+ in the periplasm. Glycerophosphodiester phosphodiesterase (Glycerophosphoglycerol) (EC 3.1.4.46), no gene assigned.
- 2 Phosphatidylglycerol (ditetradecanoyl, n-C14:0) <=> Cardiolipin (tetratetradecanoyl, n-C14:0) + Glycerol in the periplasm. Cardiolipin synthase (periplasmic, n-C14:0), encoded by WP_043093804.1 or WP_043093812.1 or WP_043094056.1.
- Cardiolipin (tetratetradecanoyl, n-C14:0) + H2O => H+ + 1,2-ditetradecanoyl-sn-glycerol 3-phosphate + Phosphatidylglycerol (ditetradecanoyl, n-C14:0) in the periplasm. Cardiolipin hydrolase (periplasm, n-C14:0), no gene assigned.
- H2O + 1,2-ditetradecanoyl-sn-glycerol 3-phosphate => 2-tetradecanoyl-sn-glycerol 3-phosphate + Tetradecanoate (n-C14:0) in the periplasm. Phospholipase A1 (phosphatidate, n-C14:0) (periplasm) (EC 3.1.1.32), encoded by WP_043092216.1.
- H2O + 1,2-ditetradecanoyl-sn-glycerol 3-phosphate => 1-tetradecanoyl-sn-glycerol 3-phosphate + H+ + Tetradecanoate (n-C14:0) in the periplasm. Phospholipase A2 (phosphatidate, n-C14:0) (periplasm) (EC 3.1.1.4), encoded by WP_043092216.1.
- 1-tetradecanoyl-sn-glycerol 3-phosphate + H2O => Glycerol 3-phosphate + H+ + Tetradecanoate (n-C14:0) in the periplasm. Lysophospholipase L1 (2-acylglycerophosphotidate, n-C14:0) (periplasm) (EC 3.1.1.5), encoded by WP_082028771.1.
- H2O + Phosphatidylglycerol (ditetradecanoyl, n-C14:0) => 2-Acyl-sn-glycero-3-phosphoglycerol (n-C14:0) + H+ + Tetradecanoate (n-C14:0) in the periplasm. Phospholipase A1 (phosphatidylglycerol, n-C14:0) (periplasm), encoded by WP_043092216.1.
- H2O + Phosphatidylglycerol (ditetradecanoyl, n-C14:0) => 1-Acyl-sn-glycero-3-phosphoglycerol (n-C14:0) + H+ + Tetradecanoate (n-C14:0) in the periplasm. Phospholipase A2 (phosphatidylglycerol, n-C14:0) (periplasm), encoded by WP_043092216.1.
- 1-Acyl-sn-glycero-3-phosphoglycerol (n-C14:0) + H2O => Glycerophosphoglycerol + H+ + Tetradecanoate (n-C14:0) in the periplasm. Lysophospholipase L1 (2-acylglycerophosphoglycerol, n-C14:0) (periplasm), encoded by WP_082028771.1.
- 2 Phosphatidylglycerol (ditetradec-7-enoyl, n-C14:1) <=> Cardiolipin (tetratetradec-7-enoyl, n-C14:1) + Glycerol in the periplasm. Cardiolipin synthase (periplasmic, n-C14:1), encoded by WP_043093804.1 or WP_043093812.1 or WP_043094056.1.
- Cardiolipin (tetratetradec-7-enoyl, n-C14:1) + H2O => H+ + 1,2-ditetradec-7-enoyl-sn-glycerol 3-phosphate + Phosphatidylglycerol (ditetradec-7-enoyl, n-C14:1) in the periplasm. Cardiolipin hydrolase (periplasm, n-C14:1), no gene assigned.
- H2O + 1,2-ditetradec-7-enoyl-sn-glycerol 3-phosphate => 2-tetradec-7-enoyl-sn-glycerol 3-phosphate + Tetradecenoate (n-C14:1) in the periplasm. Phospholipase A1 (phosphatidate, n-C14:1) (periplasm) (EC 3.1.1.32), encoded by WP_043092216.1.
- H2O + 1,2-ditetradec-7-enoyl-sn-glycerol 3-phosphate => 1-tetradec-7-enoyl-sn-glycerol 3-phosphate + H+ + Tetradecenoate (n-C14:1) in the periplasm. Phospholipase A2 (phosphatidate, n-C14:1) (periplasm) (EC 3.1.1.4), encoded by WP_043092216.1.
- 1-tetradec-7-enoyl-sn-glycerol 3-phosphate + H2O => Glycerol 3-phosphate + H+ + Tetradecenoate (n-C14:1) in the periplasm. Lysophospholipase L1 (2-acylglycerophosphotidate, n-C14:1) (periplasm) (EC 3.1.1.5), encoded by WP_082028771.1.
- H2O + Phosphatidylglycerol (ditetradec-7-enoyl, n-C14:1) => 2-Acyl-sn-glycero-3-phosphoglycerol (n-C14:1) + H+ + Tetradecenoate (n-C14:1) in the periplasm. Phospholipase A1 (phosphatidylglycerol, n-C14:1) (periplasm), encoded by WP_043092216.1.
- H2O + Phosphatidylglycerol (ditetradec-7-enoyl, n-C14:1) => 1-Acyl-sn-glycero-3-phosphoglycerol (n-C14:1) + H+ + Tetradecenoate (n-C14:1) in the periplasm. Phospholipase A2 (phosphatidylglycerol, n-C14:1) (periplasm), encoded by WP_043092216.1.
- 1-Acyl-sn-glycero-3-phosphoglycerol (n-C14:1) + H2O => Glycerophosphoglycerol + H+ + Tetradecenoate (n-C14:1) in the periplasm. Lysophospholipase L1 (2-acylglycerophosphoglycerol, n-C14:1) (periplasm), encoded by WP_082028771.1.
- 2 Phosphatidylglycerol (dihexadecanoyl, n-C16:0) <=> Cardiolipin (tetrahexadecanoyl, n-C16:0) + Glycerol in the periplasm. Cardiolipin synthase (periplasmic, n-C16:0), encoded by WP_043093804.1 or WP_043093812.1 or WP_043093894.1 or WP_043094056.1.
- Cardiolipin (tetrahexadecanoyl, n-C16:0) + H2O => H+ + 1,2-dihexadecanoyl-sn-glycerol 3-phosphate + Phosphatidylglycerol (dihexadecanoyl, n-C16:0) in the periplasm. Cardiolipin hydrolase (periplasm, n-C16:0), no gene assigned.
- H2O + 1,2-dihexadecanoyl-sn-glycerol 3-phosphate => 2-hexadecanoyl-sn-glycerol 3-phosphate + Hexadecanoate (n-C16:0) in the periplasm. Phospholipase A1 (phosphatidate, n-C16:0) (periplasm) (EC 3.1.1.32), encoded by WP_043092216.1.
- H2O + 1,2-dihexadecanoyl-sn-glycerol 3-phosphate => 1-hexadecanoyl-sn-glycerol 3-phosphate + H+ + Hexadecanoate (n-C16:0) in the periplasm. Phospholipase A2 (phosphatidate, n-C16:0) (periplasm) (EC 3.1.1.4), encoded by WP_043092216.1.
- 1-hexadecanoyl-sn-glycerol 3-phosphate + H2O => Glycerol 3-phosphate + H+ + Hexadecanoate (n-C16:0) in the periplasm. Lysophospholipase L1 (2-acylglycerophosphotidate, n-C16:0) (periplasm) (EC 3.1.1.5), encoded by WP_082028771.1.
- H2O + Phosphatidylglycerol (dihexadecanoyl, n-C16:0) => 2-Acyl-sn-glycero-3-phosphoglycerol (n-C16:0) + H+ + Hexadecanoate (n-C16:0) in the periplasm. Phospholipase A1 (phosphatidylglycerol, n-C16:0) (periplasm), encoded by WP_043092216.1.
- H2O + Phosphatidylglycerol (dihexadecanoyl, n-C16:0) => 1-Acyl-sn-glycero-3-phosphoglycerol (n-C16:0) + H+ + Hexadecanoate (n-C16:0) in the periplasm. Phospholipase A2 (phosphatidylglycerol, n-C16:0) (periplasm), encoded by WP_043092216.1.
- 1-Acyl-sn-glycero-3-phosphoglycerol (n-C16:0) + H2O => Glycerophosphoglycerol + H+ + Hexadecanoate (n-C16:0) in the periplasm. Lysophospholipase L1 (2-acylglycerophosphoglycerol, n-C16:0) (periplasm), encoded by WP_082028771.1.
- 2 Phosphatidylglycerol (dihexadec-9-enoyl, n-C16:1) <=> Cardiolipin (tetrahexadec-9-enoyl, n-C16:1) + Glycerol in the periplasm. Cardiolipin synthase (periplasmic, n-C16:1), encoded by WP_043093804.1 or WP_043093812.1 or WP_043093894.1 or WP_043094056.1.
- Cardiolipin (tetrahexadec-9-enoyl, n-C16:1) + H2O => H+ + 1,2-dihexadec-9-enoyl-sn-glycerol 3-phosphate + Phosphatidylglycerol (dihexadec-9-enoyl, n-C16:1) in the periplasm. Cardiolipin hydrolase (periplasm, n-C16:1), no gene assigned.
- H2O + 1,2-dihexadec-9-enoyl-sn-glycerol 3-phosphate => 2-hexadec-9-enoyl-sn-glycerol 3-phosphate + Hexadecenoate (n-C16:1) in the periplasm. Phospholipase A1 (phosphatidate, n-C16:1) (periplasm), encoded by WP_043092216.1.
- H2O + 1,2-dihexadec-9-enoyl-sn-glycerol 3-phosphate => 1-hexadec-9-enoyl-sn-glycerol 3-phosphate + H+ + Hexadecenoate (n-C16:1) in the periplasm. Phospholipase A2 (phosphatidate, n-C16:1) (periplasm), encoded by WP_043092216.1.
- 1-hexadec-9-enoyl-sn-glycerol 3-phosphate + H2O => Glycerol 3-phosphate + H+ + Hexadecenoate (n-C16:1) in the periplasm. Lysophospholipase L1 (2-acylglycerophosphotidate, n-C16:1) (periplasm), encoded by WP_082028771.1.
- H2O + Phosphatidylglycerol (dihexadec-9-enoyl, n-C16:1) => 2-Acyl-sn-glycero-3-phosphoglycerol (n-C16:1) + H+ + Hexadecenoate (n-C16:1) in the periplasm. Phospholipase A1 (phosphatidylglycerol, n-C16:1) (periplasm), encoded by WP_043092216.1.
- H2O + Phosphatidylglycerol (dihexadec-9-enoyl, n-C16:1) => 1-Acyl-sn-glycero-3-phosphoglycerol (n-C16:1) + H+ + Hexadecenoate (n-C16:1) in the periplasm. Phospholipase A2 (phosphatidylglycerol, n-C16:1) (periplasm), encoded by WP_043092216.1.
- 1-Acyl-sn-glycero-3-phosphoglycerol (n-C16:1) + H2O => Glycerophosphoglycerol + H+ + Hexadecenoate (n-C16:1) in the periplasm. Lysophospholipase L1 (2-acylglycerophosphoglycerol, n-C16:1) (periplasm), encoded by WP_082028771.1.
- 2 Phosphatidylglycerol (dioctadecanoyl, n-C18:0) <=> Cardiolipin (tetraoctadecanoyl, n-C18:0) + Glycerol in the periplasm. Cardiolipin synthase (periplasmic, n-C18:0), encoded by WP_043093804.1 or WP_043093812.1 or WP_043093894.1 or WP_043094056.1.
- Cardiolipin (tetraoctadecanoyl, n-C18:0) + H2O => H+ + 1,2-dioctadecanoyl-sn-glycerol 3-phosphate + Phosphatidylglycerol (dioctadecanoyl, n-C18:0) in the periplasm. Cardiolipin hydrolase (periplasm, n-C18:0), no gene assigned.
- H2O + 1,2-dioctadecanoyl-sn-glycerol 3-phosphate => 2-octadecanoyl-sn-glycerol 3-phosphate + Octadecanoate (n-C18:0) in the periplasm. Phospholipase A1 (phosphatidate, n-C18:0) (periplasm) (EC 3.1.1.32), encoded by WP_043092216.1.
- H2O + 1,2-dioctadecanoyl-sn-glycerol 3-phosphate => 1-octadecanoyl-sn-glycerol 3-phosphate + H+ + Octadecanoate (n-C18:0) in the periplasm. Phospholipase A2 (phosphatidate, n-C18:0) (periplasm) (EC 3.1.1.4), encoded by WP_043092216.1.
- 1-octadecanoyl-sn-glycerol 3-phosphate + H2O => Glycerol 3-phosphate + H+ + Octadecanoate (n-C18:0) in the periplasm. Lysophospholipase L1 (2-acylglycerophosphotidate, n-C18:0) (periplasm) (EC 3.1.1.5), encoded by WP_082028771.1.
- H2O + Phosphatidylglycerol (dioctadecanoyl, n-C18:0) => 2-Acyl-sn-glycero-3-phosphoglycerol (n-C18:0) + H+ + Octadecanoate (n-C18:0) in the periplasm. Phospholipase A1 (phosphatidylglycerol, n-C18:0) (periplasm), encoded by WP_043092216.1.
- H2O + Phosphatidylglycerol (dioctadecanoyl, n-C18:0) => 1-Acyl-sn-glycero-3-phosphoglycerol (n-C18:0) + H+ + Octadecanoate (n-C18:0) in the periplasm. Phospholipase A2 (phosphatidylglycerol, n-C18:0) (periplasm), encoded by WP_043092216.1.
- 1-Acyl-sn-glycero-3-phosphoglycerol (n-C18:0) + H2O => Glycerophosphoglycerol + H+ + Octadecanoate (n-C18:0) in the periplasm. Lysophospholipase L1 (2-acylglycerophosphoglycerol, n-C18:0) (periplasm), encoded by WP_082028771.1.
- 2 Phosphatidylglycerol (dioctadec-11-enoyl, n-C18:1) <=> Cardiolipin (tetraoctadec-11-enoyl, n-C18:1) + Glycerol in the periplasm. Cardiolipin synthase (periplasmic, n-C18:1), encoded by WP_043093804.1 or WP_043093812.1 or WP_043093894.1 or WP_043094056.1.
- Cardiolipin (tetraoctadec-11-enoyl, n-C18:1) + H2O => H+ + 1,2-dioctadec-11-enoyl-sn-glycerol 3-phosphate + Phosphatidylglycerol (dioctadec-11-enoyl, n-C18:1) in the periplasm. Cardiolipin hydrolase (periplasm, n-C18:1), no gene assigned.
- H2O + 1,2-dioctadec-11-enoyl-sn-glycerol 3-phosphate => 2-octadec-11-enoyl-sn-glycerol 3-phosphate + Octadecenoate (n-C18:1) in the periplasm. Phospholipase A1 (phosphatidate, n-C18:1) (periplasm), encoded by WP_043092216.1.
- H2O + 1,2-dioctadec-11-enoyl-sn-glycerol 3-phosphate => 1-octadec-11-enoyl-sn-glycerol 3-phosphate + H+ + Octadecenoate (n-C18:1) in the periplasm. Phospholipase A2 (phosphatidate, n-C18:1) (periplasm), encoded by WP_043092216.1.
- 1-octadec-11-enoyl-sn-glycerol 3-phosphate + H2O => Glycerol 3-phosphate + H+ + Octadecenoate (n-C18:1) in the periplasm. Lysophospholipase L1 (2-acylglycerophosphotidate, n-C18:1) (periplasm), encoded by WP_082028771.1.
- H2O + Phosphatidylglycerol (dioctadec-11-enoyl, n-C18:1) => 2-Acyl-sn-glycero-3-phosphoglycerol (n-C18:1) + H+ + Octadecenoate (n-C18:1) in the periplasm. Phospholipase A1 (phosphatidylglycerol, n-C18:1) (periplasm), encoded by WP_043092216.1.
- H2O + Phosphatidylglycerol (dioctadec-11-enoyl, n-C18:1) => 1-Acyl-sn-glycero-3-phosphoglycerol (n-C18:1) + H+ + Octadecenoate (n-C18:1) in the periplasm. Phospholipase A2 (phosphatidylglycerol, n-C18:1) (periplasm), encoded by WP_043092216.1.
- 1-Acyl-sn-glycero-3-phosphoglycerol (n-C18:1) + H2O => Glycerophosphoglycerol + H+ + Octadecenoate (n-C18:1) in the periplasm. Lysophospholipase L1 (2-acylglycerophosphoglycerol, n-C18:1) (periplasm), encoded by WP_082028771.1.
- H2O + Phosphatidylglycerophosphate (ditetradecanoyl, n-C14:0) => Phosphatidylglycerol (ditetradecanoyl, n-C14:0) + Phosphate in the periplasm. Phosphatidylglycerol phosphate phosphatase (periplasm, n-C14:0), encoded by WP_043092960.1.
- H2O + Phosphatidylglycerophosphate (ditetradec-7-enoyl, n-C14:1) => Phosphatidylglycerol (ditetradec-7-enoyl, n-C14:1) + Phosphate in the periplasm. Phosphatidylglycerol phosphate phosphatase (periplasm, n-C14:1), encoded by WP_043092960.1.
- H2O + Phosphatidylglycerophosphate (dihexadecanoyl, n-C16:0) => Phosphatidylglycerol (dihexadecanoyl, n-C16:0) + Phosphate in the periplasm. Phosphatidylglycerol phosphate phosphatase (periplasm, n-C16:0) (EC 3.1.3.27), encoded by WP_043092960.1.
- H2O + Phosphatidylglycerophosphate (dihexadec-9-enoyl, n-C16:1) => Phosphatidylglycerol (dihexadec-9-enoyl, n-C16:1) + Phosphate in the periplasm. Phosphatidylglycerol phosphate phosphatase (periplasm, n-C16:1) (EC 3.1.3.27), encoded by WP_043092960.1.
- H2O + Phosphatidylglycerophosphate (dioctadecanoyl, n-C18:0) => Phosphatidylglycerol (dioctadecanoyl, n-C18:0) + Phosphate in the periplasm. Phosphatidylglycerol phosphate phosphatase (periplasm, n-C18:0) (EC 3.1.3.27), encoded by WP_043092960.1.
- H2O + Phosphatidylglycerophosphate (dioctadec-11-enoyl, n-C18:1) => Phosphatidylglycerol (dioctadec-11-enoyl, n-C18:1) + Phosphate in the periplasm. Phosphatidylglycerol phosphate phosphatase (periplasm, n-C18:1) (EC 3.1.3.27), encoded by WP_043092960.1.
- H2O + Phosphatidylethanolamine (didodecanoyl, n-C12:0) => 2-Acyl-sn-glycero-3-phosphoethanolamine (n-C12:0) + Dodecanoate (n-C12:0) + H+ in the periplasm. Phospholipase A1 (phosphatidylethanolamine, n-C12:0) (periplasm), encoded by WP_043092216.1.
- H2O + Phosphatidylethanolamine (ditetradecanoyl, n-C14:0) => 2-Acyl-sn-glycero-3-phosphoethanolamine (n-C14:0) + H+ + Tetradecanoate (n-C14:0) in the periplasm. Phospholipase A1 (phosphatidylethanolamine, n-C14:0) (periplasm), encoded by WP_043092216.1.
- H2O + Phosphatidylethanolamine (ditetradec-7-enoyl, n-C14:1) => 2-Acyl-sn-glycero-3-phosphoethanolamine (n-C14:1) + H+ + Tetradecenoate (n-C14:1) in the periplasm. Phospholipase A1 (phosphatidylethanolamine, n-C14:1) (periplasm), encoded by WP_043092216.1.
- H2O + Phosphatidylethanolamine (dihexadecanoyl, n-C16:0) => 2-Acyl-sn-glycero-3-phosphoethanolamine (n-C16:0) + H+ + Hexadecanoate (n-C16:0) in the periplasm. Phospholipase A1 (phosphatidylethanolamine, n-C16:0) (periplasm) (EC 3.1.1.32), encoded by WP_043092216.1.
- H2O + Phosphatidylethanolamine (dihexadec-9enoyl, n-C16:1) => 2-Acyl-sn-glycero-3-phosphoethanolamine (n-C16:1) + H+ + Hexadecenoate (n-C16:1) in the periplasm. Phospholipase A1 (phosphatidylethanolamine, n-C16:1) (periplasm), encoded by WP_043092216.1.
- H2O + Phosphatidylethanolamine (dioctadecanoyl, n-C18:0) => 2-Acyl-sn-glycero-3-phosphoethanolamine (n-C18:0) + H+ + Octadecanoate (n-C18:0) in the periplasm. Phospholipase A1 (phosphatidylethanolamine, n-C18:0) (periplasm) (EC 3.1.1.32), encoded by WP_043092216.1.
- H2O + Phosphatidylethanolamine (dioctadec-11-enoyl, n-C18:1) => 2-Acyl-sn-glycero-3-phosphoethanolamine (n-C18:1) + H+ + Octadecenoate (n-C18:1) in the periplasm. Phospholipase A1 (phosphatidylethanolamine, n-C18:1) (periplasm), encoded by WP_043092216.1.
- H2O + Phosphatidylethanolamine (didodecanoyl, n-C12:0) => 1-Acyl-sn-glycero-3-phosphoethanolamine (n-C12:0) + Dodecanoate (n-C12:0) + H+ in the periplasm. Phospholipase A2 (phosphatidylethanolamine, n-C12:0) (periplasm), encoded by WP_043092216.1.
- 1-Acyl-sn-glycero-3-phosphoethanolamine (n-C12:0) + H2O => Dodecanoate (n-C12:0) + Sn-Glycero-3-phosphoethanolamine + H+ in the periplasm. Lysophospholipase L1 (2-acylglycerophosphoethanolamine, n-C12:0) (periplasm), encoded by WP_082028771.1.
- H2O + Phosphatidylethanolamine (dihexadecanoyl, n-C16:0) => 1-Acyl-sn-glycero-3-phosphoethanolamine (n-C16:0) + H+ + Hexadecanoate (n-C16:0) in the periplasm. Phospholipase A2 (phosphatidylethanolamine, n-C16:0) (periplasm), encoded by WP_043092216.1.
- 1-Acyl-sn-glycero-3-phosphoethanolamine (n-C16:0) + H2O => Sn-Glycero-3-phosphoethanolamine + H+ + Hexadecanoate (n-C16:0) in the periplasm. Lysophospholipase L1 (2-acylglycerophosphoethanolamine, n-C16:0) (periplasm), encoded by WP_082028771.1.
- H2O + Phosphatidylethanolamine (dihexadec-9enoyl, n-C16:1) => 1-Acyl-sn-glycero-3-phosphoethanolamine (n-C16:1) + H+ + Hexadecenoate (n-C16:1) in the periplasm. Phospholipase A2 (phosphatidylethanolamine, n-C16:1) (periplasm), encoded by WP_043092216.1.
- 1-Acyl-sn-glycero-3-phosphoethanolamine (n-C16:1) + H2O => Sn-Glycero-3-phosphoethanolamine + H+ + Hexadecenoate (n-C16:1) in the periplasm. Lysophospholipase L1 (2-acylglycerophosphoethanolamine, n-C16:1) (periplasm), encoded by WP_082028771.1.
- H2O + Phosphatidylethanolamine (dioctadecanoyl, n-C18:0) => 1-Acyl-sn-glycero-3-phosphoethanolamine (n-C18:0) + H+ + Octadecanoate (n-C18:0) in the periplasm. Phospholipase A2 (phosphatidylethanolamine, n-C18:0) (periplasm), encoded by WP_043092216.1.
- 1-Acyl-sn-glycero-3-phosphoethanolamine (n-C18:0) + H2O => Sn-Glycero-3-phosphoethanolamine + H+ + Octadecanoate (n-C18:0) in the periplasm. Lysophospholipase L1 (2-acylglycerophosphoethanolamine, n-C18:0) (periplasm), encoded by WP_082028771.1.
- H2O + Phosphatidylethanolamine (dioctadec-11-enoyl, n-C18:1) => 1-Acyl-sn-glycero-3-phosphoethanolamine (n-C18:1) + H+ + Octadecenoate (n-C18:1) in the periplasm. Phospholipase A2 (phosphatidylethanolamine, n-C18:1) (periplasm), encoded by WP_043092216.1.
- 1-Acyl-sn-glycero-3-phosphoethanolamine (n-C18:1) + H2O => Sn-Glycero-3-phosphoethanolamine + H+ + Octadecenoate (n-C18:1) in the periplasm. Lysophospholipase L1 (2-acylglycerophosphoethanolamine, n-C18:1) (periplasm), encoded by WP_082028771.1.